One subsystem of EMBL GEMs Fibrella aestuarina BUZ 2, a genome-scale metabolic model of Fibrella aestuarina BUZ 2: 13 reactions and 9 genes.
The model file names no subsystems; reactions are grouped by the subsystem or pathway that their identifiers have in BiGG, VMH, KEGG or MetaCyc, so a group may be only a fragment of its pathway.

1. N-Acetylneuraminate pyruvate-lyase, EC 2.5.1.56
   N-Acetyl-D-mannosamine + H2O + Phosphoenolpyruvate => N-Acetylneuraminate + Phosphate  (cytosol)
   Genes: WP_015330243.1

2. Murein D,D-carboxypeptidase (murein5p3p) (periplasm), EC 3.4.16.4
   H2O + Two linked disacharide pentapeptide and tripeptide murein units (uncrosslinked, middle of chain) => D-Alanine + Two linked disacharide tetrapeptide and tripeptide murein units (uncrosslinked, middle of chain)  (periplasm)
   Genes: WP_015331199.1

3. Murein L,D-carboxypeptidase (murein4p3p) (periplasm), EC 3.4.17.13
   H2O + Two linked disacharide tetrapeptide and tripeptide murein units (uncrosslinked, middle of chain) => D-Alanine + Two linked disacharide tripeptide murein units (uncrosslinked, middle of chain)  (periplasm)

4. Murein polymerizing transglycosylase
   2 Undecaprenyl-diphospho-N-acetylmuramoyl-(N-acetylglucosamine)-L-ala-D-glu-meso-2,6-diaminopimeloyl-D-ala-D-ala [cytosol] => 2 H+ [cytosol] + 2 Undecaprenyl diphosphate [cytosol] + Two linked disacharide pentapeptide murein units (uncrosslinked, middle of chain) [periplasm]
   Genes: WP_015330297.1 or WP_015331189.1 or WP_015332617.1 or WP_015334505.1

5. Murein crosslinking transpeptidase 1A:(A2pm->D-ala) (periplasm)
   Two linked disacharide pentapeptide murein units (uncrosslinked, middle of chain) => D-Alanine + Two disacharide linked murein units, pentapeptide crosslinked tetrapeptide (A2pm->D-ala) (middle of chain)  (periplasm)
   Genes: WP_015330723.1 or WP_015332172.1 or WP_015332617.1

6. Murein D,D-carboxypeptidase (murein5px4p) (periplasm), EC 3.4.16.4
   H2O + Two disacharide linked murein units, pentapeptide crosslinked tetrapeptide (A2pm->D-ala) (middle of chain) => D-Alanine + Two disacharide linked murein units, tetrapeptide corsslinked tetrapeptide (A2pm->D-ala) (middle of chain)  (periplasm)
   Genes: WP_015331199.1

7. Murein crosslinking transpeptidase 1B:(A2pm->A2pm) (periplasm)
   Two linked disacharide pentapeptide murein units (uncrosslinked, middle of chain) => D-Alanyl-D-alanine + Two disacharide linked murein units, pentapeptide corsslinked tripeptide (A2pm->A2pm) (middle of chain)  (periplasm)
   Genes: WP_015332172.1 or WP_015332617.1

8. Murein D,D-carboxypeptidase (murein5p5p) (periplasm), EC 3.4.16.4
   H2O + Two linked disacharide pentapeptide murein units (uncrosslinked, middle of chain) => D-Alanine + Two linked disacharide pentapeptide and tetrapeptide murein units (uncrosslinked, middle of chain)  (periplasm)
   Genes: WP_015331199.1

9. Murein D,D-carboxypeptidase (murein5p4p) (periplasm), EC 3.4.16.4
   H2O + Two linked disacharide pentapeptide and tetrapeptide murein units (uncrosslinked, middle of chain) => D-Alanine + Two linked disacharide tetrapeptide murein units (uncrosslinked, middle of chain)  (periplasm)
   Genes: WP_015331199.1

10. Murein L,D-carboxypeptidase (murein4p4p) (periplasm), EC 3.4.17.13
   H2O + Two linked disacharide tetrapeptide murein units (uncrosslinked, middle of chain) => D-Alanine + Two linked disacharide tetrapeptide and tripeptide murein units (uncrosslinked, middle of chain)  (periplasm)

11. Murein polymerizing transglycosylase 2 (three linked units)
   Undecaprenyl-diphospho-N-acetylmuramoyl-(N-acetylglucosamine)-L-ala-D-glu-meso-2,6-diaminopimeloyl-D-ala-D-ala [cytosol] + Two linked disacharide pentapeptide murein units (uncrosslinked, middle of chain) [periplasm] => H+ [cytosol] + Undecaprenyl diphosphate [cytosol] + Three linked disacharide pentapeptide murein units (uncrosslinked, middle of chain) [periplasm]
   Genes: WP_015330297.1 or WP_015332060.1 or WP_015332617.1

12. Murein crosslinking transpeptidase 1A:(A2pm->D-ala) (periplasm)
   Three linked disacharide pentapeptide murein units (uncrosslinked, middle of chain) => 2 D-Alanine + Three disacharide linked murein units (pentapeptide crosslinked tetrapeptide (A2pm->D-ala) tetrapeptide corsslinked tetrapeptide (A2pm->D-ala)) (middle of chain)  (periplasm)
   Genes: WP_015330723.1 or WP_015332172.1 or WP_015332617.1

13. Murein D,D-carboxypeptidase (murein5px4px4p) (periplasm), EC 3.4.16.4
   H2O + Three disacharide linked murein units (pentapeptide crosslinked tetrapeptide (A2pm->D-ala) tetrapeptide corsslinked tetrapeptide (A2pm->D-ala)) (middle of chain) => D-Alanine + Three disacharide linked murein units (tetrapeptide crosslinked tetrapeptide (A2pm->D-ala) & tetrapeptide corsslinked tetrapeptide (A2pm->D-ala)) (middle of chain)  (periplasm)
   Genes: WP_015331199.1

Subsystem: Murein Biosynthesis